Organism: Nocardioides mangrovicus. Proteins placed by automatic annotation (unreviewed entries).

Sub-pathway: D-glyceraldehyde 3-phosphate and glycerone phosphate from D-glucose
Step 2 of 4: glucose-6-phosphate isomerase (EC 5.3.1.9). Genes: pgi (D9V37_12515, A0A3L8P511)
  alpha-D-glucose 6-phosphate = beta-D-fructose 6-phosphate [RHEA:11816]
Step 3 of 4: diphosphate--fructose-6-phosphate 1-phosphotransferase (EC 2.7.1.90). Genes: pfp (D9V37_10065, A0A3L8P1L6)
  beta-D-fructose 6-phosphate + diphosphate = beta-D-fructose 1,6-bisphosphate + phosphate + H(+) [RHEA:13613]
Step 4 of 4: fructose-bisphosphate aldolase (EC 4.1.2.13). Genes: D9V37_16915 (A0A3L8NYS6)
  beta-D-fructose 1,6-bisphosphate = D-glyceraldehyde 3-phosphate + dihydroxyacetone phosphate [RHEA:14729]

Sub-pathway: D-glyceraldehyde 3-phosphate from glycerone phosphate
Step 1 of 1: triose-phosphate isomerase (EC 5.3.1.1). Genes: tpiA (D9V37_12485, A0A3L8P3A1)
  D-glyceraldehyde 3-phosphate = dihydroxyacetone phosphate [RHEA:18585]

Sub-pathway: pyruvate from D-glyceraldehyde 3-phosphate
Step 2 of 5: phosphoglycerate kinase (EC 2.7.2.3). Genes: pgk (D9V37_12480, A0A3L8P4Q0)
  (2R)-3-phosphoglycerate + ATP = (2R)-3-phospho-glyceroyl phosphate + ADP [RHEA:14801]
Step 3 of 5: phosphoglycerate mutase (2,3-diphosphoglycerate-dependent) (EC 5.4.2.11); phosphoglycerate mutase (2,3-diphosphoglycerate-independent) (EC 5.4.2.12). Genes: gpmA (D9V37_15670, A0A3L8NXN5)
  (2R)-2-phosphoglycerate = (2R)-3-phosphoglycerate [RHEA:15901]
Step 4 of 5: phosphopyruvate hydratase (EC 4.2.1.11). Genes: eno (D9V37_01735, A0A3L8P7I5)
  (2R)-2-phosphoglycerate = phosphoenolpyruvate + H2O [RHEA:10164]
Step 5 of 5: pyruvate kinase (EC 2.7.1.40). Genes: pyk (D9V37_06245, A0A3L8P3E8)
  pyruvate + ATP = phosphoenolpyruvate + ADP + H(+) [RHEA:18157]

Not placed at a step:
Other members. Genes: D9V37_06700 (A0A3L8P611)

Pathway: glycolysis (carbohydrate degradation) in Nocardioides mangrovicus.
